Organism: Methylophaga sulfidovorans. Proteins placed by automatic annotation (unreviewed entries).

Sub-pathway: CO(2) and NH(3) from urea (urease route)
Step 1 of 1: urease (EC 3.5.1.5). Genes: ureC (SAMN04488079_11527, A0A1I4AMZ0), SAMN04488079_11526 (A0A1I4APY5)
  urea + 2 H2O + H(+) = hydrogencarbonate + 2 NH4(+) [RHEA:20557]

Pathway: urea degradation (nitrogen metabolism) in Methylophaga sulfidovorans.
